Organism: Stackebrandtia nassauensis DSM 44728. Proteins placed by automatic annotation (unreviewed entries).

Sub-pathway: 1,4-dihydroxy-2-naphthoate from chorismate
Step 6 of 7: 1,4-dihydroxy-2-naphthoyl-CoA synthase (EC 4.1.3.36). Genes: menB (Snas_0110, D3Q1I3)
  2-succinylbenzoyl-CoA + H(+) = 1,4-dihydroxy-2-naphthoyl-CoA + H2O [RHEA:26562]

Not placed at a step:
Other members. Genes: Snas_3832 (D3PYQ5), Snas_6166 (D3Q2N8)

Pathway: 1,4-dihydroxy-2-naphthoate biosynthesis (quinol/quinone metabolism) in Stackebrandtia nassauensis DSM 44728.
